Target: Mrps30
Organism: Rattus norvegicus (translated from human by orthology)
Identifier: A0A8I6AUY4

Regulation collected from pathway and interaction resources:
E2f4 regulates transcription of Mrps30 [HTRIdb; PMID 17531812]